Organism: Asbolus verrucosus. Proteins placed by automatic annotation (unreviewed entries).

Other members. Genes: BDFB_002413 (A0A482WDX3)

Pathway: fatty acid metabolism (lipid metabolism) in Asbolus verrucosus.
